A KEGG organism pathway
Organism: Bubalus kerabau (carabao) (Eukaryotes > Animals > Mammals > Artiodactyla)
The steps and any description are KEGG's general ones. This genome's genes are matched to them by orthology.
Only part of this genome's gene assignments is listed here.

Reactions:
  Malonyl-[acp] methyl ester => 3-Ketoglutaryl-[acp] methyl ester. Malonyl-[acp] methyl ester + Malonyl-[acyl-carrier protein] <=> 3-Ketoglutaryl-[acp] methyl ester + CO2 + Acyl-carrier protein (R10115, EC 2.3.1.179). Catalysed by 3-oxoacyl-[acyl-carrier-protein] synthase II: OXSM (129642950).
  Glutaryl-[acp] methyl ester => 3-Ketopimeloyl-[acp] methyl ester. Glutaryl-[acp] methyl ester + Malonyl-[acyl-carrier protein] <=> 3-Ketopimeloyl-[acp] methyl ester + CO2 + Acyl-carrier protein (R10119, EC 2.3.1.179). Catalysed by 3-oxoacyl-[acyl-carrier-protein] synthase II: OXSM.
  Biotin => Biotinyl-5'-AMP. ATP + Biotin <=> Diphosphate + Biotinyl-5'-AMP (R01074, EC 6.3.4.10, 6.3.4.11, 6.3.4.15, 6.3.4.9). Catalysed by biotin---protein ligase: HLCS (129644319).
  Biotinyl-5'-AMP => Holo-[carboxylase]. Biotinyl-5'-AMP + Apo-[carboxylase] <=> AMP + Holo-[carboxylase] (R05145, EC 6.3.4.10, 6.3.4.11, 6.3.4.15, 6.3.4.9). Catalysed by biotin---protein ligase: HLCS.
  Biocytin => L-Lysine + Biotin. Biocytin + H2O <=> Biotin + L-Lysine (R01077, EC 3.5.1.12). Catalysed by biotinidase: BTD (129644344).

Name of this pathway: Biotin metabolism - Bubalus kerabau (carabao)
KEGG pathway bke00780
Class: Metabolism > Metabolism of cofactors and vitamins

Biotin (vitamin H or vitamin B7) is the essential cofactor of biotin-dependent carboxylases, such as pyruvate carboxylase and acetyl-CoA carboxylase. Mammals cannot synthesize biotin, while in bacteria, fungi, and plants it is synthesized from pimelate thioester through different pathways. In E. coli and many organisms, pimelate thioester is derived from malonyl-ACP. The pathway starts with the methylation to malonyl-ACP methyl ester, followed by the fatty acid chain elongation cycle to form pimeloyl-ACP methyl ester, which is then demethylated to form pimeloyl-ACP. Pimeloyl-ACP is converted to biotin through the final four steps in the biotin bicyclic ring assembly, which are conserved among biotin-producing organisms. In B. subtilis, biotin is derived from pimeloyl-ACP formed by oxidative cleavage of long-chain acyl-ACPs. Some bacteria synthesize biotin from pimeloyl-CoA derived from pimelate. Biotin is covalently attached to biotin-dependent carboxylase by biotin protein ligase, also known as holocarboxylase synthase in mammals, to form an active holocarboxylase. After degradation of the biotinylated carboxylase into biocytin, it is further degraded by biotinidase to release free biotin, which is recycled in holocarboxylase synthesis. Biotin is catabolized by beta-oxidation of the valeric acid side chain or oxidation of sulfur in the heterocyclic ring.
